ABC transporters - Terrilactibacillus sp. S3-3
KEGG pathway tei02010
Organism: Terrilactibacillus sp. S3-3 (Prokaryotes > Bacteria > Bacilli > Terrilactibacillus)
Derived from the reference map by orthology, which does not show that the pathway is active here.
Only part of this genome's gene assignments is listed here.
Class: Environmental Information Processing > Membrane transport

[Interactions and regulation (reference wiring, genes placed by orthology)]
* Teichoic acid is linked to tagH (relation type not given).
* Alkanesulfonate is linked to QS257_12655 [ssuB] (relation type not given).
* D-Methionine is linked to QS257_19735 [metQ] (relation type not given).
* Biotin is linked to QS257_00190 [bioY] (relation type not given).
* Biotin is linked to the complex of QS257_07005 [ecfT] + QS257_00190 [bioY] + QS257_01020 [ecfA2] (relation type not given).

[Genes]
* QS257_19735: MetQ/NlpA family ABC transporter substrate-binding protein [K02073]
* QS257_00190: biotin transporter BioY [K03523]
* tagH (QS257_14685): teichoic acids export ABC transporter ATP-binding subunit TagH [K09693; EC 7.5.2.4]
* QS257_12655: ABC transporter ATP-binding protein [K15555; EC 7.6.2.14]
* QS257_07005: energy-coupling factor transporter transmembrane component T [K16785]
* QS257_01020: energy-coupling factor ABC transporter ATP-binding protein [K16787; EC 7.-.-.-]
